Transport in Saccharibacillus sacchari DSM 19268
Subsystem of EMBL GEMs Saccharibacillus sacchari DSM 19268, a genome-scale metabolic model of Saccharibacillus sacchari DSM 19268. It holds 106 reactions and 134 genes.
The model file names no subsystems; reactions are grouped by the subsystem or pathway that their identifiers have in BiGG, VMH, KEGG or MetaCyc, so a group may be only a fragment of its pathway.

1. 2  hydroxymethyl phenol transport inout via proton symport (2HXMPt6)
   H+ [extracellular space] + 2 Hydroxymethyl phenol [extracellular space] <-> H+ [cytosol] + 2 Hydroxymethyl phenol [cytosol]

2. 2 Phosphoglycolate transport inout via proton symport (2PGLYCt6)
   H+ [extracellular space] + 2-Phosphoglycolate [extracellular space] <-> 2-Phosphoglycolate [cytosol] + H+ [cytosol]

3. 3  AMP transport inout via proton symport (3AMPt6)
   3'-AMP [extracellular space] + H+ [extracellular space] <-> H+ [cytosol] + 3'-AMP [cytosol]

4. 3  CMP transport in via proton symport (3CMPt6)
   3'-cmp [extracellular space] + H+ [extracellular space] <-> H+ [cytosol] + 3'-cmp [cytosol]

5. Guanosine 3  phsophate transport inout via proton symport (3GMPt6)
   3'-GMP [extracellular space] + H+ [extracellular space] <-> H+ [cytosol] + 3'-GMP [cytosol]

6. 3  UMP transport in via proton symport (3UMPt6)
   3'-UMP [extracellular space] + H+ [extracellular space] <-> H+ [cytosol] + 3'-UMP [cytosol]

7. L arabinitol transport via passive diffusion (ABTt_1)
   L Arabinitol [extracellular space] <-> L Arabinitol [cytosol]

8. L-arabinose transport via ABC system (ARBabc), EC 3.6.3.17
   ATP [cytosol] + H2O [cytosol] + L-Arabinose [extracellular space] -> ADP [cytosol] + L-Arabinose [cytosol] + H+ [cytosol] + Phosphate [cytosol]
   Genes: WP_037290132.1 and WP_037290134.1 and WP_051507305.1

9. L-arabinose transport via proton symport (ARBt2r)
   L-Arabinose [extracellular space] + H+ [extracellular space] <-> L-Arabinose [cytosol] + H+ [cytosol]
   Genes: WP_051507531.1

10. Arbutin transport via PEPPyr PTS (ARBTpts)
   Phosphoenolpyruvate [cytosol] + Arbutin [extracellular space] -> Arbutin 6-phosphate [cytosol] + Pyruvate [cytosol]
   Genes: WP_037290221.1 and WP_037290224.1 and WP_037291092.1

11. L asparagine reversible transport via proton symport (ASNt2r)
   L-Asparagine [extracellular space] + H+ [extracellular space] <-> L-Asparagine [cytosol] + H+ [cytosol]

12. R R  butanediol transport (BTDt_RR)
   R R 2 3 Butanediol [cytosol] <-> R R 2 3 Butanediol [extracellular space]

13. Calcium efflux  via ABC system (CA2abc1), EC 3.6.3, 3.6.3.8
   ATP [cytosol] + Calcium [cytosol] + H2O [cytosol] -> ADP [cytosol] + H+ [cytosol] + Phosphate [cytosol] + Calcium [extracellular space]
   Genes: WP_084778218.1

14. Calcium transport inout via proton antiporter (CAt4)
   Calcium [cytosol] + H+ [extracellular space] <-> H+ [cytosol] + Calcium [extracellular space]
   Genes: WP_037289643.1

15. Cadmium transport out via ABC system (CD2abc1), EC 3.6.3.46
   ATP [cytosol] + Cadmium [cytosol] + H2O [cytosol] -> ADP [cytosol] + H+ [cytosol] + Phosphate [cytosol] + Cadmium [extracellular space]
   Genes: WP_037287912.1 or WP_037288645.1 or WP_037291410.1

16. Cadminum transport out via antiport (CD2t4)
   Cadmium [cytosol] + H+ [extracellular space] + Potassium [extracellular space] -> H+ [cytosol] + Potassium [cytosol] + Cadmium [extracellular space]
   Genes: WP_084778154.1

17. Choline transport via ABC system (CHLabc)
   ATP [cytosol] + H2O [cytosol] + Choline [extracellular space] -> ADP [cytosol] + Choline [cytosol] + H+ [cytosol] + Phosphate [cytosol]
   Genes: WP_037283953.1 and WP_037283955.1

18. Choline sulfate transport in via ABC system (CHOLSabc_1)
   ATP [cytosol] + H2O [cytosol] + Choline sulfate [extracellular space] -> ADP [cytosol] + H+ [cytosol] + Phosphate [cytosol] + Choline sulfate [cytosol]

19. Citrate transport in via Ni complex (CITt12)
   Citrate [extracellular space] + H+ [extracellular space] + Nickel [extracellular space] -> Citrate [cytosol] + H+ [cytosol] + Nickel [cytosol]

20. L-carnitine transport via ABC system (CRNabc)
   ATP [cytosol] + H2O [cytosol] + L-Carnitine [extracellular space] -> ADP [cytosol] + L-Carnitine [cytosol] + H+ [cytosol] + Phosphate [cytosol]
   Genes: WP_037283953.1 and WP_037283955.1

21. Chromate transport out via proton antiport (CRO4t3)
   H+ [extracellular space] + Chromate [cytosol] -> H+ [cytosol] + Chromate [extracellular space]
   Genes: WP_037290121.1

22. Copper export via ATPase (Cut1), EC 3.6.3.4
   ATP [cytosol] + Cu2+ [cytosol] + H2O [cytosol] -> ADP [cytosol] + H+ [cytosol] + Phosphate [cytosol] + Cu2+ [extracellular space]
   Genes: WP_037287912.1 or WP_037287915.1 or WP_051506966.1 or WP_084778076.1

23. Cytidine transport in via proton symport (CYTDt2)
   Cytidine [extracellular space] + H+ [extracellular space] -> Cytidine [cytosol] + H+ [cytosol]
   Genes: WP_037290496.1

24. Diacetyl transport out via proton antiport (DACTt3)
   H+ [extracellular space] + Diacetyl [cytosol] -> H+ [cytosol] + Diacetyl [extracellular space]

25. D-alanine transport via proton symport (DALAt2r)
   D-Alanine [extracellular space] + H+ [extracellular space] <-> D-Alanine [cytosol] + H+ [cytosol]
   Genes: WP_037284568.1

26. Dextrin transport in via proton symport (DEXTRINt2)
   H+ [extracellular space] + Dextrin [extracellular space] -> H+ [cytosol] + Dextrin [cytosol]

27. Dipeptide transport via ABC system  cgly (DIPEPabc15)
   ATP [cytosol] + H2O [cytosol] + Cys-Gly [extracellular space] -> ADP [cytosol] + Cys-Gly [cytosol] + H+ [cytosol] + Phosphate [cytosol]
   Genes: WP_037282608.1 and WP_037289906.1 and WP_037289908.1 and WP_051507297.1

28. D-serine transport via proton symport (DSERt2)
   H+ [extracellular space] + D-Serine [extracellular space] <-> H+ [cytosol] + D-Serine [cytosol]
   Genes: WP_037284568.1

29. Iron (II) transport via ABC system (FE2abc)
   ATP [cytosol] + H2O [cytosol] + Fe2+ [extracellular space] -> ADP [cytosol] + Fe2+ [cytosol] + H+ [cytosol] + Phosphate [cytosol]
   Genes: WP_037283230.1 or WP_037287060.1 or WP_037293287.1 or WP_084778294.1 or (WP_037289066.1 and WP_037289068.1 and WP_037289070.1)

30. Ferric iron uptake, plasma membrane (FE3t)
   Fe3+ [extracellular space] -> Fe3+ [cytosol]
   Genes: WP_037292739.1 and WP_084778035.1 and WP_084778468.1

31. Formate transport in via proton symport (FORt2)
   Formate [extracellular space] + H+ [extracellular space] -> Formate [cytosol] + H+ [cytosol]
   Genes: WP_037287004.1

32. D-fructose transport via PEP:Pyr PTS (FRUpts)
   Phosphoenolpyruvate [cytosol] + D-Fructose [extracellular space] -> D-Fructose 1-phosphate [cytosol] + Pyruvate [cytosol]
   Genes: WP_037285651.1 or WP_037289565.1 or (WP_037285648.1 and WP_037285651.1) or (WP_037289565.1 and WP_037290221.1 and WP_037290224.1)

33. Fumarate reversible transport via symport (FUMt2r)
   Fumarate [extracellular space] + H+ [extracellular space] <-> Fumarate [cytosol] + H+ [cytosol]

34. D galactose transport in via proton symport (GALt2)
   D-Galactose [extracellular space] + H+ [extracellular space] -> D-Galactose [cytosol] + H+ [cytosol]
   Genes: WP_051507531.1

35. D-glucosamine transport via PEP:Pyr PTS (GAMpts)
   Phosphoenolpyruvate [cytosol] + D-Glucosamine [extracellular space] -> D-Glucosamine 6-phosphate [cytosol] + Pyruvate [cytosol]
   Genes: WP_037289670.1 and WP_037290221.1 and WP_037290224.1

36. D gluconate transport via proton symport (GLCNt2ir)
   H+ [extracellular space] + D Gluconate [extracellular space] -> H+ [cytosol] + D Gluconate [cytosol]

37. D-gluconate transport via proton symport, reversible (GLCNt2r)
   D-Gluconate [extracellular space] + H+ [extracellular space] <-> D-Gluconate [cytosol] + H+ [cytosol]

38. D-glucose transport via PEP:Pyr PTS (GLCpts)
   Phosphoenolpyruvate [cytosol] + D-Glucose [extracellular space] -> D-Glucose 6-phosphate [cytosol] + Pyruvate [cytosol]
   Genes: WP_037290221.1 and WP_037290224.1 and WP_084778267.1

39. L-glutamine transport via ABC system (GLNabc), EC 3.6.3.21
   ATP [cytosol] + H2O [cytosol] + L-Glutamine [extracellular space] -> ADP [cytosol] + L-Glutamine [cytosol] + H+ [cytosol] + Phosphate [cytosol]
   Genes: WP_037290833.1 and WP_037290835.1 and WP_037290837.1

40. L-glutamate transport via ABC system (GLUabc), EC 3.6.3.21
   ATP [cytosol] + H2O [cytosol] + L-Glutamate [extracellular space] -> ADP [cytosol] + L-Glutamate [cytosol] + H+ [cytosol] + Phosphate [cytosol]
   Genes: WP_037285132.1 and WP_037288699.1

41. Glucan transport via ATP transporter (GLUCAN2abc)
   ATP [cytosol] + H2O [cytosol] + Beta-1,3/1,4-glucan (Barley, n=6, Glc beta1->3,4 Glc) [extracellular space] -> ADP [cytosol] + H+ [cytosol] + Phosphate [cytosol] + Beta-1,3/1,4-glucan (Barley, n=6, Glc beta1->3,4 Glc) [cytosol]

42. Glucan transport via ATP transporter (GLUCANabc)
   ATP [cytosol] + H2O [cytosol] + Beta-1,3/1,4-glucan (Barley, n=4, Glc beta1->3,4 Glc) [extracellular space] -> ADP [cytosol] + H+ [cytosol] + Phosphate [cytosol] + Beta-1,3/1,4-glucan (Barley, n=4, Glc beta1->3,4 Glc) [cytosol]

43. Na+/glutamate symport (GLUt4)
   L-Glutamate [extracellular space] + Sodium [extracellular space] -> L-Glutamate [cytosol] + Sodium [cytosol]
   Genes: WP_037283361.1

44. Glycine betaine transport via ABC system (GLYBabc)
   ATP [cytosol] + H2O [cytosol] + Glycine betaine [extracellular space] -> ADP [cytosol] + Glycine betaine [cytosol] + H+ [cytosol] + Phosphate [cytosol]
   Genes: (WP_037283953.1 and WP_037283955.1) or (WP_037283524.1 and WP_037283526.1 and WP_037291916.1)

45. Glycine betaine transport via proton symport, reversible (GLYBt2r)
   Glycine betaine [extracellular space] + H+ [extracellular space] <-> Glycine betaine [cytosol] + H+ [cytosol]
   Genes: WP_037284122.1

46. Sn-Glycerol 3-phosphate transport via ABC system (GLYC3Pabc), EC 3.6.3.20
   ATP [cytosol] + H2O [cytosol] + Glycerol 3-phosphate [extracellular space] -> ADP [cytosol] + Glycerol 3-phosphate [cytosol] + H+ [cytosol] + Phosphate [cytosol]
   Genes: (WP_037284796.1 and WP_084778418.1 and WP_084778420.1) or (WP_037285281.1 and WP_084777950.1 and WP_084778325.1 and WP_084778418.1)

47. Glycogen transport in (GLYCOGENt)
   Glycogen [extracellular space] -> Glycogen [cytosol]

48. Hexadecanoate transport via proton symport (HDCAt2pp)
   H+ [periplasm] + Hexadecanoate (n-C16:0) [periplasm] -> H+ [cytosol] + Hexadecanoate (n-C16:0) [cytosol]
   Genes: WP_037287080.1

49. Mercury transport (HGt)
   Hg2+ [extracellular space] <-> Hg2+ [cytosol]
   Genes: WP_037285216.1

50. L histidine reversible transport via proton symport (HISt2r)
   H+ [extracellular space] + L-Histidine [extracellular space] <-> H+ [cytosol] + L-Histidine [cytosol]
   Genes: WP_037291482.1 or WP_084778557.1

51. Hydroquinone transport inout via proton symport (HQNt6)
   H+ [extracellular space] + Hydroquinone [extracellular space] <-> H+ [cytosol] + Hydroquinone [cytosol]

52. Indoleacetaldehyde transport  extracellular (ID3ACALDt)
   Indole 3 acetaldehyde [cytosol] <-> Indole 3 acetaldehyde [extracellular space]

53. L isoleucine reversible transport via proton symport (ILEt2r)
   H+ [extracellular space] + L-Isoleucine [extracellular space] <-> H+ [cytosol] + L-Isoleucine [cytosol]
   Genes: WP_037285520.1 or (WP_037284924.1 and WP_037284926.1)

54. Potassium ABC transporter (Kabc), EC 3.6.3.12
   ATP [cytosol] + H2O [cytosol] + Potassium [extracellular space] -> ADP [cytosol] + H+ [cytosol] + Potassium [cytosol] + Phosphate [cytosol]
   Genes: WP_037285534.1 and WP_037285535.1 and WP_084777989.1

55. Potassium transport via uniport (facilitated diffusion) (Kt1)
   Potassium [extracellular space] -> Potassium [cytosol]
   Genes: WP_037286655.1

56. Lactose transport via PEP:Pyr PTS (LACpts)
   Phosphoenolpyruvate [cytosol] + Lactose [extracellular space] -> Pyruvate [cytosol] + Lactose-6-phosphate [cytosol]

57. Lactose transport via ABC system (import) (LCTSabc)
   ATP [cytosol] + H2O [cytosol] + Lactose [extracellular space] -> ADP [cytosol] + H+ [cytosol] + Lactose [cytosol] + Phosphate [cytosol]
   Genes: WP_037287818.1 and WP_037292899.1 and WP_051507519.1

58. L leucine reversible transport via proton symport (LEUt2r)
   H+ [extracellular space] + L-Leucine [extracellular space] <-> H+ [cytosol] + L-Leucine [cytosol]
   Genes: WP_037285520.1 or (WP_037284924.1 and WP_037284926.1)

59. Laminoribiose transport via ABC-transporter (LMN2abc)
   ATP [cytosol] + H2O [cytosol] + Laminaribiose [extracellular space] -> ADP [cytosol] + H+ [cytosol] + Phosphate [cytosol] + Laminaribiose [cytosol]

60. L lysine transport out via proton antiport reversible (LYSt3r)
   L-Lysine [cytosol] + H+ [extracellular space] -> H+ [cytosol] + L-Lysine [extracellular space]
   Genes: WP_037284344.1 or WP_037286838.1

61. Maltose transport via ABC system (MALTabc), EC 3.6.3.19
   ATP [cytosol] + H2O [cytosol] + Maltose [extracellular space] -> ADP [cytosol] + H+ [cytosol] + Maltose [cytosol] + Phosphate [cytosol]
   Genes: WP_037286891.1 and WP_037287091.1 and WP_037289511.1

62. MALTHPabc
   ATP [cytosol] + H2O [cytosol] + Maltoheptaose [extracellular space] -> ADP [cytosol] + H+ [cytosol] + Maltoheptaose [cytosol] + Phosphate [cytosol]

63. D-mannose transport via PEP:Pyr PTS (MANpts)
   Phosphoenolpyruvate [cytosol] + D-Mannose [extracellular space] -> D-Mannose 6-phosphate [cytosol] + Pyruvate [cytosol]
   Genes: WP_037285648.1 or (WP_037285648.1 and WP_037290221.1 and WP_037290224.1)

64. Mannotetraose transport via ABC transporter (MANTTRabc)
   ATP [cytosol] + H2O [cytosol] + Mannotetraose [extracellular space] -> ADP [cytosol] + H+ [cytosol] + Phosphate [cytosol] + Mannotetraose [cytosol]

65. L-methionine transport via ABC system (METabc)
   ATP [cytosol] + H2O [cytosol] + L-Methionine [extracellular space] -> ADP [cytosol] + H+ [cytosol] + L-Methionine [cytosol] + Phosphate [cytosol]
   Genes: (WP_037290746.1 and WP_037291205.1 and WP_037291206.1) or (WP_037290748.1 and WP_037290757.1 and WP_037291208.1)

66. L methionine S oxide transport via ABC system (METSabc)
   ATP [cytosol] + H2O [cytosol] + L Methionine S oxide [extracellular space] -> ADP [cytosol] + H+ [cytosol] + Phosphate [cytosol] + L Methionine S oxide [cytosol]
   Genes: WP_037290748.1 and WP_037290757.1 and WP_037291208.1

67. L methionine R oxide transport via ABC system (METSRabc)
   ATP [cytosol] + H2O [cytosol] + L methionine R oxide [extracellular space] -> ADP [cytosol] + H+ [cytosol] + Phosphate [cytosol] + L methionine R oxide [cytosol]
   Genes: WP_037290748.1 and WP_037290757.1 and WP_037291208.1

68. Magnesium transport in/out via permease (no H+) (MGt5)
   Magnesium [extracellular space] -> Magnesium [cytosol]
   Genes: WP_037283164.1 or WP_037284737.1 or WP_037288641.1 or WP_051506802.1

69. Manganese transport via ABC system (MNabc), EC 3.6.3.35
   ATP [cytosol] + H2O [cytosol] + Mn2+ [extracellular space] -> ADP [cytosol] + H+ [cytosol] + Mn2+ [cytosol] + Phosphate [cytosol]
   Genes: (WP_037289398.1 and WP_037289400.1) or (WP_037291006.1 and WP_037291219.1 and WP_037291221.1 and WP_037291223.1)

70. Mannitol transport via PEP:Pyr PTS (MNLpts)
   Phosphoenolpyruvate [cytosol] + D-Mannitol [extracellular space] -> D-Mannitol 1-phosphate [cytosol] + Pyruvate [cytosol]

71. Manganese transport in via proton symport (MNt2)
   H+ [extracellular space] + Mn2+ [extracellular space] -> H+ [cytosol] + Mn2+ [cytosol]
   Genes: WP_084777951.1

72. Ammonia ireversible transport (periplasm) (NH4tpp_1)
   H+ [periplasm] + Ammonium [periplasm] -> H+ [cytosol] + Ammonium [cytosol]
   Genes: WP_037282765.1

73. Nitrate transport in via proton symport (NO3t2)
   H+ [extracellular space] + Nitrate [extracellular space] -> H+ [cytosol] + Nitrate [cytosol]
   Genes: WP_037282562.1

74. Octadecanoate transport via proton symport (OCDCAt2pp)
   H+ [periplasm] + Octadecanoate (n-C18:0) [periplasm] -> H+ [cytosol] + Octadecanoate (n-C18:0) [cytosol]

75. Octadecenoate transport via proton symport (OCDCEAt2pp)
   H+ [periplasm] + Octadecenoate (n-C18:1) [periplasm] -> H+ [cytosol] + Octadecenoate (n-C18:1) [cytosol]

76. Ornithine transport in via proton symport (ORNt2)
   H+ [extracellular space] + L Ornithine [extracellular space] -> H+ [cytosol] + L Ornithine [cytosol]
   Genes: WP_051507235.1

77. Phosphate transport via ABC system (PIabc), EC 3.6.3.27
   ATP [cytosol] + H2O [cytosol] + Phosphate [extracellular space] -> ADP [cytosol] + H+ [cytosol] + 2 Phosphate [cytosol]
   Genes: WP_037282985.1 or (WP_037282985.1 and WP_037288071.1 and WP_037288075.1 and WP_037288078.1 and WP_037288081.1)

78. L-proline transport via ABC system (PROabc)
   ATP [cytosol] + H2O [cytosol] + L-Proline [extracellular space] -> ADP [cytosol] + H+ [cytosol] + Phosphate [cytosol] + L-Proline [cytosol]
   Genes: WP_037283953.1 and WP_037283955.1

79. Raffinose transport in via proton symport (RAFFINt2)
   H+ [extracellular space] + Raffinose [extracellular space] -> H+ [cytosol] + Raffinose [cytosol]

80. Salicin transport via PEP:Pyr PTS (SALCpts)
   Phosphoenolpyruvate [cytosol] + Salicin [extracellular space] -> Pyruvate [cytosol] + Salicin 6-phosphate [cytosol]
   Genes: WP_037290221.1 and WP_037290224.1 and WP_037291092.1

81. L serine reversible transport via proton symport (SERt2r)
   H+ [extracellular space] + L-Serine [extracellular space] <-> H+ [cytosol] + L-Serine [cytosol]
   Genes: WP_037284568.1

82. Sulfate transport in via proton symport (SO4t2)
   H+ [extracellular space] + Sulfate [extracellular space] -> H+ [cytosol] + Sulfate [cytosol]
   Genes: WP_037291077.1 or WP_037291976.1 or WP_037292774.1

83. Spermidine transport via ABC system (SPMDabc), EC 3.6.3.31
   ATP [cytosol] + H2O [cytosol] + Spermidine [extracellular space] -> ADP [cytosol] + H+ [cytosol] + Phosphate [cytosol] + Spermidine [cytosol]
   Genes: WP_037286809.1 and WP_037286811.1 and WP_037286815.1 and WP_037286817.1

84. Sulfur diffusion (St)
   Sulfur [extracellular space] <-> Sulfur [cytosol]
   Genes: none (spontaneous)

85. Sucrose transport via PEP:Pyr PTS (SUCpts)
   Phosphoenolpyruvate [cytosol] + Sucrose [extracellular space] -> Pyruvate [cytosol] + Sucrose 6-phosphate [cytosol]
   Genes: WP_037283228.1 and WP_037290221.1 and WP_037290224.1

86. Thymidine transport in via proton symport (THMDt2)
   H+ [extracellular space] + Thymidine [extracellular space] -> H+ [cytosol] + Thymidine [cytosol]
   Genes: WP_037290496.1

87. L threonine reversible transport via proton symport (THRt2r)
   H+ [extracellular space] + L-Threonine [extracellular space] <-> H+ [cytosol] + L-Threonine [cytosol]
   Genes: WP_037282553.1

88. Trehalose transport via PEP:Pyr PTS (TREpts), EC 2.7.1.69
   Phosphoenolpyruvate [cytosol] + Trehalose [extracellular space] -> Pyruvate [cytosol] + Alpha,alpha'-Trehalose 6-phosphate [cytosol]
   Genes: WP_037288018.1 or (WP_037288018.1 and WP_037290221.1 and WP_037290224.1)

89. Tetradecanoate transport via proton symport (TTDCAt2pp)
   H+ [periplasm] + Tetradecanoate (n-C14:0) [periplasm] -> H+ [cytosol] + Tetradecanoate (n-C14:0) [cytosol]

90. Uracil transport in via proton symport (URAt2)
   H+ [extracellular space] + Uracil [extracellular space] -> H+ [cytosol] + Uracil [cytosol]
   Genes: WP_037288864.1 or WP_037290310.1

91. Urate permease (URATEt_1)
   H+ [extracellular space] + Urate [extracellular space] <-> H+ [cytosol] + Urate [cytosol]
   Genes: WP_037284968.1

92. L valine reversible transport via proton symport (VALt2r)
   H+ [extracellular space] + L-Valine [extracellular space] <-> H+ [cytosol] + L-Valine [cytosol]
   Genes: WP_037285520.1 or (WP_037284924.1 and WP_037284926.1)

93. Xanthine transport in via proton symport (XANt2)
   H+ [extracellular space] + Xanthine [extracellular space] -> H+ [cytosol] + Xanthine [cytosol]
   Genes: WP_037284968.1

94. Xylotriose ABC transport (XYL3abc)
   ATP [cytosol] + H2O [cytosol] + Xylotriose [extracellular space] -> ADP [cytosol] + H+ [cytosol] + Phosphate [cytosol] + Xylotriose [cytosol]

95. D-xylose transport via ABC system (XYLabc)
   ATP [cytosol] + H2O [cytosol] + D-Xylose [extracellular space] -> ADP [cytosol] + H+ [cytosol] + Phosphate [cytosol] + D-Xylose [cytosol]
   Genes: WP_037283934.1 and WP_051506865.1 and WP_084778398.1

96. Oligo-xylan ABC transport (XYLANabc)
   ATP [cytosol] + H2O [cytosol] + Xylan (4 backbone units, 1 glcur side chain) [extracellular space] -> ADP [cytosol] + H+ [cytosol] + Phosphate [cytosol] + Xylan (4 backbone units, 1 glcur side chain) [cytosol]

97. Xylobiose ABC transport (XYLBabc)
   ATP [cytosol] + H2O [cytosol] + Xylobiose [extracellular space] -> ADP [cytosol] + H+ [cytosol] + Phosphate [cytosol] + Xylobiose [cytosol]

98. D-xylose transport in via proton symport (XYLt2)
   H+ [extracellular space] + D-Xylose [extracellular space] -> H+ [cytosol] + D-Xylose [cytosol]
   Genes: WP_051507531.1

99. Cobalt transport via ABC system (COabc)
   ATP [cytosol] + H2O [cytosol] + Co2+ [extracellular space] -> ADP [cytosol] + Co2+ [cytosol] + H+ [cytosol] + Phosphate [cytosol]
   Genes: (WP_037289042.1 and WP_037289045.1) or (WP_037291117.1 and WP_084778600.1) or (WP_037288404.1 and WP_051507191.1 and WP_084778432.1)

100. Cobalt (Co+2) transport via diffusion (extracellular to cytoplasm) (COBALTt5)
   Co2+ [cytosol] <-> Co2+ [extracellular space]
   Genes: WP_037283164.1

101. Nitrite transport in via proton symport, reversible (NO2t2r)
   H+ [extracellular space] + Nitrite [extracellular space] <-> H+ [cytosol] + Nitrite [cytosol]
   Genes: WP_037282903.1 or WP_037291032.1

102. Nitrite transport out via proton antiport (NO2t3)
   Nitrite [cytosol] + H+ [extracellular space] -> H+ [cytosol] + Nitrite [extracellular space]
   Genes: WP_037291032.1 or WP_051507195.1

103. D-ribose transport via ABC system (RIBabc), EC 3.6.3.17
   ATP [cytosol] + H2O [cytosol] + D-Ribose [extracellular space] -> ADP [cytosol] + H+ [cytosol] + Phosphate [cytosol] + D-Ribose [cytosol]
   Genes: WP_037290765.1 and WP_037290766.1 and WP_037290767.1 and WP_037290768.1

104. D ribose transport out via ABC system (RIBabc1)
   ATP [cytosol] + H2O [cytosol] + D-Ribose [cytosol] -> ADP [cytosol] + H+ [cytosol] + Phosphate [cytosol] + D-Ribose [extracellular space]
   Genes: WP_037290765.1 and WP_037290766.1 and WP_037290767.1 and WP_037290768.1

105. Zinc transport out via antiport (ZN2t4)
   Zinc [cytosol] + H+ [extracellular space] + Potassium [extracellular space] -> H+ [cytosol] + Potassium [cytosol] + Zinc [extracellular space]
   Genes: WP_084778154.1

106. Zinc transport via ABC system (ZNabc), EC 3.6.3.5
   ATP [cytosol] + H2O [cytosol] + Zinc [extracellular space] -> ADP [cytosol] + H+ [cytosol] + Phosphate [cytosol] + Zinc [cytosol]
   Genes: (WP_037289398.1 and WP_037289400.1) or (WP_037291465.1 and WP_051507428.1 and WP_084778370.1)

Genes: WP_037290132.1, WP_037290134.1, WP_051507305.1, WP_051507531.1, WP_037290221.1, WP_037290224.1, WP_037291092.1, WP_084778218.1, WP_037289643.1, WP_037287912.1, WP_037288645.1, WP_037291410.1, WP_084778154.1, WP_037283953.1, WP_037283955.1, WP_037289042.1, WP_037289045.1, WP_037291117.1, WP_084778600.1, WP_037288404.1, WP_051507191.1, WP_084778432.1, WP_037283164.1, WP_037290121.1, WP_037287915.1, WP_051506966.1, WP_084778076.1, WP_037290496.1, WP_037284568.1, WP_037282608.1, WP_037289906.1, WP_037289908.1, WP_051507297.1, WP_037283230.1, WP_037287060.1, WP_037293287.1, WP_084778294.1, WP_037289066.1, WP_037289068.1, WP_037289070.1, WP_037292739.1, WP_084778035.1, WP_084778468.1, WP_037287004.1, WP_037285651.1, WP_037289565.1, WP_037285648.1, WP_037289670.1, WP_084778267.1, WP_037290833.1, WP_037290835.1, WP_037290837.1, WP_037285132.1, WP_037288699.1, WP_037283361.1, WP_037283524.1, WP_037283526.1, WP_037291916.1, WP_037284122.1, WP_037284796.1, WP_084778418.1, WP_084778420.1, WP_037285281.1, WP_084777950.1, WP_084778325.1, WP_037287080.1, WP_037285216.1, WP_037291482.1, WP_084778557.1, WP_037285520.1, WP_037284924.1, WP_037284926.1, WP_037285534.1, WP_037285535.1, WP_084777989.1, WP_037286655.1, WP_037287818.1, WP_037292899.1, WP_051507519.1, WP_037284344.1, WP_037286838.1, WP_037286891.1, WP_037287091.1, WP_037289511.1, WP_037290746.1, WP_037291205.1, WP_037291206.1, WP_037290748.1, WP_037290757.1, WP_037291208.1, WP_037284737.1, WP_037288641.1, WP_051506802.1, WP_037289398.1, WP_037289400.1, WP_037291006.1, WP_037291219.1, WP_037291221.1, WP_037291223.1, WP_084777951.1, WP_037282765.1, WP_037282903.1, WP_037291032.1, WP_051507195.1, WP_037282562.1, WP_051507235.1, WP_037282985.1, WP_037288071.1, WP_037288075.1, WP_037288078.1, WP_037288081.1, WP_037290765.1, WP_037290766.1, WP_037290767.1, WP_037290768.1, WP_037291077.1, WP_037291976.1, WP_037292774.1, WP_037286809.1, WP_037286811.1, WP_037286815.1, WP_037286817.1, WP_037283228.1, WP_037282553.1, WP_037288018.1, WP_037288864.1, WP_037290310.1, WP_037284968.1, WP_037283934.1, WP_051506865.1, WP_084778398.1, WP_037291465.1, WP_051507428.1, WP_084778370.1